PS > calvin cycle > Rib5P Isomerase
Physcomitrium patens, MapMan bin assignment (MapMan 3, cosmoss V1.6)

Identifier: 1.3.10
Parent bin: PS > calvin cyle

Genes assigned to this bin (7):
- Pp1s15_182V6.1
- Pp1s291_32V6.2
- Pp1s106_185V6.1
- Pp1s291_32V6.5
- Pp1s291_32V6.3
- Pp1s18_259V6.1
- Pp1s218_93V6.1
